Pathway: Biosynthesis of unsaturated fatty acids - Parus major (Great Tit)
KEGG pathway pmaj01040
Organism: Parus major (Great Tit) (Eukaryotes > Animals > Birds > Passeriformes)
Genes are placed on KEGG's reference pathway by orthology. The organism may not use every step.
Class: Metabolism > Lipid metabolism

beta-Oxidation, peroxisome, VLCFA (module M00861, complete in this genome)
1) (6Z,9Z,12Z,15Z,18Z,21Z)-Tetracosahexaenoyl-CoA => (2E,6Z,9Z,12Z,15Z,18Z,21Z)-Tetracosaheptaenoyl-CoA. (6Z,9Z,12Z,15Z,18Z,21Z)-Tetracosahexaenoyl-CoA + Oxygen <=> (2E,6Z,9Z,12Z,15Z,18Z,21Z)-Tetracosaheptaenoyl-CoA + Hydrogen peroxide (R07934, EC 1.3.3.6). Catalysed by acyl-CoA oxidase: ACOX3 (107203234), ACOX1 (107212501).
2) (2E,6Z,9Z,12Z,15Z,18Z,21Z)-Tetracosaheptaenoyl-CoA => (3R,6Z,9Z,12Z,15Z,18Z,21Z)-3-Hydroxytetracosahexaenoyl-CoA. (3R,6Z,9Z,12Z,15Z,18Z,21Z)-3-Hydroxytetracosahexaenoyl-CoA <=> (2E,6Z,9Z,12Z,15Z,18Z,21Z)-Tetracosaheptaenoyl-CoA + H2O (R07935, EC 4.2.1.119). Catalysed by (3R)-3-hydroxyacyl-CoA dehydrogenase / 3a,7a,12a-trihydroxy-5b-cholest-24-enoyl-CoA hydratase / enoyl-CoA hydratase 2: HSD17B4 (107216347).
3) (3R,6Z,9Z,12Z,15Z,18Z,21Z)-3-Hydroxytetracosahexaenoyl-CoA => (6Z,9Z,12Z,15Z,18Z,21Z)-3-Oxotetracosahexaenoyl-CoA. (3R,6Z,9Z,12Z,15Z,18Z,21Z)-3-Hydroxytetracosahexaenoyl-CoA + NAD+ <=> (6Z,9Z,12Z,15Z,18Z,21Z)-3-Oxotetracosahexaenoyl-CoA + NADH + H+ (R07936, EC 1.1.1.-). Catalysed by (3R)-3-hydroxyacyl-CoA dehydrogenase / 3a,7a,12a-trihydroxy-5b-cholest-24-enoyl-CoA hydratase / enoyl-CoA hydratase 2: HSD17B4.
4) (6Z,9Z,12Z,15Z,18Z,21Z)-3-Oxotetracosahexaenoyl-CoA => (4Z,7Z,10Z,13Z,16Z,19Z)-Docosahexaenoyl-CoA. (4Z,7Z,10Z,13Z,16Z,19Z)-Docosahexaenoyl-CoA + Acetyl-CoA <=> CoA + (6Z,9Z,12Z,15Z,18Z,21Z)-3-Oxotetracosahexaenoyl-CoA (R07937, EC 2.3.1.16, 2.3.1.176). Catalysed by acetyl-CoA acyltransferase 1: ACAA1 (107200236); sterol carrier protein 2: SCP2 (107208151).
5) New starting compound: (6Z,9Z,12Z,15Z,18Z)-Tetracosapentaenoyl-CoA => (2E,6Z,9Z,12Z,15Z,18Z)-Tetracosahexaenoyl-CoA. (6Z,9Z,12Z,15Z,18Z)-Tetracosapentaenoyl-CoA + Oxygen <=> (2E,6Z,9Z,12Z,15Z,18Z)-Tetracosahexaenoyl-CoA + Hydrogen peroxide (R07950, EC 1.3.3.6). Catalysed by acyl-CoA oxidase: ACOX3, ACOX1.
6) (2E,6Z,9Z,12Z,15Z,18Z)-Tetracosahexaenoyl-CoA => (3R,6Z,9Z,12Z,15Z,18Z)-3-Hydroxytetracosapentaenoyl-CoA. (3R,6Z,9Z,12Z,15Z,18Z)-3-Hydroxytetracosapentaenoyl-CoA <=> (2E,6Z,9Z,12Z,15Z,18Z)-Tetracosahexaenoyl-CoA + H2O (R07951, EC 4.2.1.119). Catalysed by (3R)-3-hydroxyacyl-CoA dehydrogenase / 3a,7a,12a-trihydroxy-5b-cholest-24-enoyl-CoA hydratase / enoyl-CoA hydratase 2: HSD17B4.
7) (3R,6Z,9Z,12Z,15Z,18Z)-3-Hydroxytetracosapentaenoyl-CoA => (6Z,9Z,12Z,15Z,18Z)-3-Oxotetracosapentaenoyl-CoA. (3R,6Z,9Z,12Z,15Z,18Z)-3-Hydroxytetracosapentaenoyl-CoA + NAD+ <=> (6Z,9Z,12Z,15Z,18Z)-3-Oxotetracosapentaenoyl-CoA + NADH + H+ (R07952, EC 1.1.1.-). Catalysed by (3R)-3-hydroxyacyl-CoA dehydrogenase / 3a,7a,12a-trihydroxy-5b-cholest-24-enoyl-CoA hydratase / enoyl-CoA hydratase 2: HSD17B4.
8) (6Z,9Z,12Z,15Z,18Z)-3-Oxotetracosapentaenoyl-CoA => (4Z,7Z,10Z,13Z,16Z)-Docosapentaenoyl-CoA. (4Z,7Z,10Z,13Z,16Z)-Docosapentaenoyl-CoA + Acetyl-CoA <=> CoA + (6Z,9Z,12Z,15Z,18Z)-3-Oxotetracosapentaenoyl-CoA (R07953, EC 2.3.1.16, 2.3.1.176). Catalysed by acetyl-CoA acyltransferase 1: ACAA1; sterol carrier protein 2: SCP2.

Further reactions
- (4Z,7Z,10Z,13Z,16Z,19Z)-Docosahexaenoyl-CoA => (4Z,7Z,10Z,13Z,16Z,19Z)-Docosahexaenoic acid. (4Z,7Z,10Z,13Z,16Z,19Z)-Docosahexaenoyl-CoA + H2O <=> CoA + (4Z,7Z,10Z,13Z,16Z,19Z)-Docosahexaenoic acid (R08180, EC 3.1.2.2). Catalysed by acyl-coenzyme A thioesterase 1/2/4: 107205360, 107205487, 107205488, 107205986.
- Palmitoyl-CoA => Hexadecanoic acid. Palmitoyl-CoA + H2O <=> CoA + Hexadecanoic acid (R01274, EC 3.1.2.2). Catalysed by acyl-coenzyme A thioesterase 1/2/4: 107205360, 107205487, 107205488, 107205986; acyl-coenzyme A thioesterase 7: ACOT7 (107213584).
- Palmitoyl-CoA => 3-Oxostearoyl-CoA + CO2 + CoA. Malonyl-CoA + Palmitoyl-CoA <=> 3-Oxostearoyl-CoA + CoA + CO2 (R07758, EC 2.3.1.199). Catalysed by elongation of very long chain fatty acids protein 6: ELOVL6 (107203438), ELOVL3 (107206636).
- 3-Oxostearoyl-CoA + NADPH + H+ => NADP+ + 3-Hydroxyoctadecanoyl-CoA. 3-Oxostearoyl-CoA + NADPH + H+ <=> 3-Hydroxyoctadecanoyl-CoA + NADP+ (R07759, EC 1.1.1.330). Catalysed by 17beta-estradiol 17-dehydrogenase / very-long-chain 3-oxoacyl-CoA reductase: HSD17B12 (107206004).
- 3-Hydroxyoctadecanoyl-CoA => (2E)-Octadecenoyl-CoA. 3-Hydroxyoctadecanoyl-CoA <=> (2E)-Octadecenoyl-CoA + H2O (R07760, EC 4.2.1.134). Catalysed by very-long-chain (3R)-3-hydroxyacyl-CoA dehydratase: HACD1 (107200738), HACD2 (107207646), HACD3 (107209216), HACD4 (107216251).
- NADPH + H+ + (2E)-Octadecenoyl-CoA => Stearoyl-CoA. (2E)-Octadecenoyl-CoA + NADPH + H+ <=> Stearoyl-CoA + NADP+ (R07761, EC 1.3.1.93). Catalysed by very-long-chain enoyl-CoA reductase: 107198831, 107208393.
- Stearoyl-CoA => Oleoyl-CoA. Stearoyl-CoA + 2 Ferrocytochrome b5 + Oxygen + 2 H+ <=> Oleoyl-CoA + 2 Ferricytochrome b5 + 2 H2O (R02222, EC 1.14.19.1). Catalysed by stearoyl-CoA desaturase (Delta-9 desaturase): SCD5 (107203089), SCD (107207092).
- Oleoyl-CoA => (9Z)-Octadecenoic acid. Oleoyl-CoA + H2O <=> CoA + (9Z)-Octadecenoic acid (R08176, EC 3.1.2.2). Catalysed by acyl-coenzyme A thioesterase 1/2/4: 107205360, 107205487, 107205488, 107205986; acyl-coenzyme A thioesterase 7: ACOT7.
- Linoleoyl-CoA => gamma-Linolenoyl-CoA. Linoleoyl-CoA + 2 Ferrocytochrome b5 + Oxygen + 2 H+ <=> gamma-Linolenoyl-CoA + 2 Ferricytochrome b5 + 2 H2O (R03814, EC 1.14.19.3). Catalysed by acyl-CoA 6-desaturase (Delta-6 desaturase): 107205402.
- gamma-Linolenoyl-CoA => (6Z,9Z,12Z)-Octadecatrienoic acid. gamma-Linolenoyl-CoA + H2O <=> CoA + (6Z,9Z,12Z)-Octadecatrienoic acid (R08181, EC 3.1.2.2). Catalysed by acyl-coenzyme A thioesterase 1/2/4: 107205360, 107205487, 107205488, 107205986; acyl-coenzyme A thioesterase 7: ACOT7.
- Linoleoyl-CoA => Linoleate. Linoleoyl-CoA + H2O <=> CoA + Linoleate (R08177, EC 3.1.2.2). Catalysed by acyl-coenzyme A thioesterase 1/2/4: 107205360, 107205487, 107205488, 107205986; acyl-coenzyme A thioesterase 7: ACOT7.
- (9Z,12Z,15Z)-Octadecatrienoyl-CoA => (6Z,9Z,12Z,15Z)-Octadecatetraenoyl-CoA. (9Z,12Z,15Z)-Octadecatrienoyl-CoA + 2 Ferrocytochrome b5 + Oxygen + 2 H+ <=> (6Z,9Z,12Z,15Z)-Octadecatetraenoyl-CoA + 2 Ferricytochrome b5 + 2 H2O (R07933, EC 1.14.19.3). Catalysed by acyl-CoA 6-desaturase (Delta-6 desaturase): 107205402.
- (9Z,12Z,15Z)-Octadecatrienoyl-CoA => (9Z,12Z,15Z)-Octadecatrienoic acid. (9Z,12Z,15Z)-Octadecatrienoyl-CoA + H2O <=> CoA + (9Z,12Z,15Z)-Octadecatrienoic acid (R08178, EC 3.1.2.2). Catalysed by acyl-coenzyme A thioesterase 1/2/4: 107205360, 107205487, 107205488, 107205986; acyl-coenzyme A thioesterase 7: ACOT7.
- Oleoyl-CoA => (6Z,9Z)-Octadecadienoyl-CoA. Oleoyl-CoA + 2 Ferrocytochrome b5 + Oxygen + 2 H+ <=> (6Z,9Z)-Octadecadienoyl-CoA + 2 Ferricytochrome b5 + 2 H2O (R12167, EC 1.14.19.3). Catalysed by acyl-CoA 6-desaturase (Delta-6 desaturase): 107205402.
- Stearoyl-CoA => Octadecanoic acid. Stearoyl-CoA + H2O <=> CoA + Octadecanoic acid (R08174, EC 3.1.2.2). Catalysed by acyl-coenzyme A thioesterase 1/2/4: 107205360, 107205487, 107205488, 107205986; acyl-coenzyme A thioesterase 7: ACOT7.
- Eicosanoyl-CoA => Icosanoic acid. Eicosanoyl-CoA + H2O <=> CoA + Icosanoic acid (R08175, EC 3.1.2.2). Catalysed by acyl-coenzyme A thioesterase 1/2/4: 107205360, 107205487, 107205488, 107205986.
- (9Z,12Z,15Z,18Z,21Z)-Tetracosapentaenoyl-CoA => (6Z,9Z,12Z,15Z,18Z,21Z)-Tetracosahexaenoyl-CoA. (9Z,12Z,15Z,18Z,21Z)-Tetracosapentaenoyl-CoA + 2 Ferrocytochrome b5 + Oxygen + 2 H+ <=> (6Z,9Z,12Z,15Z,18Z,21Z)-Tetracosahexaenoyl-CoA + 2 Ferricytochrome b5 + 2 H2O (R11110, EC 1.14.19.3). Catalysed by acyl-CoA 6-desaturase (Delta-6 desaturase): 107205402.
- (9Z,12Z,15Z,18Z)-Tetracosatetraenoyl-CoA => (6Z,9Z,12Z,15Z,18Z)-Tetracosapentaenoyl-CoA. (9Z,12Z,15Z,18Z)-Tetracosatetraenoyl-CoA + 2 Ferrocytochrome b5 + Oxygen + 2 H+ <=> (6Z,9Z,12Z,15Z,18Z)-Tetracosapentaenoyl-CoA + 2 Ferricytochrome b5 + 2 H2O (R11111, EC 1.14.19.3). Catalysed by acyl-CoA 6-desaturase (Delta-6 desaturase): 107205402.
- Icosenoyl-CoA => (8Z,11Z)-Icosadienoyl-CoA. Icosenoyl-CoA + 2 Ferrocytochrome b5 + Oxygen + 2 H+ <=> (8Z,11Z)-Icosadienoyl-CoA + 2 Ferricytochrome b5 + 2 H2O (R12168, EC 1.14.19.3). Catalysed by acyl-CoA 6-desaturase (Delta-6 desaturase): 107205402.
- (8Z,11Z)-Icosadienoyl-CoA => (5Z,8Z,11Z)-Icosatrienoyl-CoA. (8Z,11Z)-Icosadienoyl-CoA + 2 Ferrocytochrome b5 + Oxygen + 2 H+ <=> (5Z,8Z,11Z)-Icosatrienoyl-CoA + 2 Ferricytochrome b5 + 2 H2O (R12169, EC 1.14.19.44). Catalysed by acyl-CoA (8-3)-desaturase (Delta-5 desaturase): 107205341, 107205403, 107205404.
- (11Z,14Z,17Z)-Icosatrienoyl-CoA => (8Z,11Z,14Z,17Z)-Icosatetraenoyl-CoA. (11Z,14Z,17Z)-Icosatrienoyl-CoA + 2 Ferrocytochrome b5 + Oxygen + 2 H+ <=> (8Z,11Z,14Z,17Z)-Icosatetraenoyl-CoA + 2 Ferricytochrome b5 + 2 H2O (R12170, EC 1.14.19.3). Catalysed by acyl-CoA 6-desaturase (Delta-6 desaturase): 107205402.
- (8Z,11Z,14Z,17Z)-Icosatetraenoyl-CoA => (5Z,8Z,11Z,14Z,17Z)-Icosapentaenoyl-CoA. (8Z,11Z,14Z,17Z)-Icosatetraenoyl-CoA + 2 Ferrocytochrome b5 + Oxygen + 2 H+ <=> (5Z,8Z,11Z,14Z,17Z)-Icosapentaenoyl-CoA + 2 Ferricytochrome b5 + 2 H2O (R11060, EC 1.14.19.44). Catalysed by acyl-CoA (8-3)-desaturase (Delta-5 desaturase): 107205341, 107205403, 107205404.
- (5Z,8Z,11Z,14Z,17Z)-Icosapentaenoyl-CoA => (5Z,8Z,11Z,14Z,17Z)-Icosapentaenoic acid. (5Z,8Z,11Z,14Z,17Z)-Icosapentaenoyl-CoA + H2O <=> CoA + (5Z,8Z,11Z,14Z,17Z)-Icosapentaenoic acid (R08179, EC 3.1.2.2). Catalysed by acyl-coenzyme A thioesterase 1/2/4: 107205360, 107205487, 107205488, 107205986.
- (11Z,14Z)-Icosadienoyl-CoA => 8,11,14-Eicosatrienoyl-CoA. (11Z,14Z)-Icosadienoyl-CoA + 2 Ferrocytochrome b5 + Oxygen + 2 H+ <=> 8,11,14-Eicosatrienoyl-CoA + 2 Ferricytochrome b5 + 2 H2O (R12171, EC 1.14.19.3). Catalysed by acyl-CoA 6-desaturase (Delta-6 desaturase): 107205402.
- 8,11,14-Eicosatrienoyl-CoA => Dihomo-gamma-linolenate. 8,11,14-Eicosatrienoyl-CoA + H2O <=> CoA + Dihomo-gamma-linolenate (R08182, EC 3.1.2.2). Catalysed by acyl-coenzyme A thioesterase 1/2/4: 107205360, 107205487, 107205488, 107205986.
- 8,11,14-Eicosatrienoyl-CoA => Arachidonyl-CoA. 8,11,14-Eicosatrienoyl-CoA + 2 Ferrocytochrome b5 + Oxygen + 2 H+ <=> Arachidonyl-CoA + 2 Ferricytochrome b5 + 2 H2O (R11059, EC 1.14.19.44). Catalysed by acyl-CoA (8-3)-desaturase (Delta-5 desaturase): 107205341, 107205403, 107205404.
- Arachidonyl-CoA => Arachidonate. Arachidonyl-CoA + H2O <=> CoA + Arachidonate (R08183, EC 3.1.2.2). Catalysed by acyl-coenzyme A thioesterase 1/2/4: 107205360, 107205487, 107205488, 107205986.
- Palmitoyl-CoA => Sapienoyl-CoA. Palmitoyl-CoA + 2 Ferrocytochrome b5 + Oxygen + 2 H+ <=> Sapienoyl-CoA + 2 Ferricytochrome b5 + 2 H2O (R12172, EC 1.14.19.3). Catalysed by acyl-CoA 6-desaturase (Delta-6 desaturase): 107205402.
- Palmitoyl-CoA => Palmitoleoyl-CoA. Palmitoyl-CoA + 2 Ferrocytochrome b5 + Oxygen + 2 H+ <=> Palmitoleoyl-CoA + 2 Ferricytochrome b5 + 2 H2O (R12173, EC 1.14.19.1). Catalysed by stearoyl-CoA desaturase (Delta-9 desaturase): SCD5, SCD.

Other genes on the map
- ELOVL1 (107208217): elongation of very long chain fatty acids protein 1 isoform X1 [K10247; EC 2.3.1.199]
- ELOVL2 (107214099): elongation of very long chain fatty acids protein 2 [K10205; EC 2.3.1.199]
- ELOVL4 (107202280): elongation of very long chain fatty acids protein 4 isoform X1 [K10249; EC 2.3.1.199]
- 107205111: elongation of very long chain fatty acids protein 4-like isoform X1 [K10249; EC 2.3.1.199]
- ELOVL5 (107201946): elongation of very long chain fatty acids protein 5 isoform X1 [K10244; EC 2.3.1.199]
- ELOVL7 (107198273): elongation of very long chain fatty acids protein 7 [K10250; EC 2.3.1.199]
- 107206148: acyl-coenzyme A amino acid N-acyltransferase 2-like isoform X1 [K00659; EC 2.3.1.65, 3.1.2.27, 3.1.2.2]

Modules complete in this genome
- Fatty acid elongation in endoplasmic reticulum (M00415)
- beta-Oxidation, peroxisome, VLCFA (M00861)
